Isoleucine Biosynthesis (SMP0399288)

Organism: Campylobacter rectus RM3267
Category: Metabolite Pathway / Metabolic
Propagated by homology from SMP0000838

Summary:
Isoleucine biosynthesis begins with L-threonine from the threonine biosynthesis pathway. L-threonine interacts with threonine dehydratase biosynthetic releasing water, a hydrogen ion and (2Z)-2-aminobut-2-enoate. The latter is isomerized into a 2-iminobutanoate which interacts with water and a hydrogen ion spontaneously, resulting in the release of ammonium and 2-ketobutyric acid. 2-ketobutyric acid reacts with pyruvic acid and hydrogen ions through an acetohydroxybutanoate synthase / acetolactate synthase 2 resulting in carbon dioxide and (S)-2-Aceto-2-hydroxybutanoic acid. (S)-2-Aceto-2-hydroxybutanoic acid is reduced by an NADPH driven acetohydroxy acid isomeroreductase releasing NADP and acetohydroxy acid isomeroreductase. The latter compound is dehydrated by a dihydroxy acid dehydratase resulting in 3-methyl-2-oxovaleric acid. This compound reacts in a reversible reaction with L-glutamic acid through a Branched-chain-amino-acid aminotransferase resulting in oxoglutaric acid and L-isoleucine. L-isoleucine can also be transported into the cytoplasm through two different methods: a branched chain amino acid ABC transporter or a branched chain amino acid transporter BrnQy.

Reactions among these elements:
1.  (2Z)-2-aminobut-2-enoate => 2-iminobutanoate
2. 2-iminobutanoate + Water + Hydrogen Ion => Ammonium + 2-Ketobutyric acid
3. 3-Methyl-2-oxovaleric acid <=> 2-Keto-3-methyl-valerate

Compounds and other labels in the diagram:
 (2Z)-2-aminobut-2-enoate; (R) 2,3-Dihydroxy-3-methylvalerate; (S)-2-Aceto-2-hydroxybutanoic acid; 2-iminobutanoate; 2-Keto-3-methyl-valerate; 2-Ketobutyric acid; 3-Methyl-2-oxovaleric acid; Adenosine diphosphate; Adenosine triphosphate; Ammonium; Carbon dioxide; Hydrogen Ion; L-Glutamic acid; L-Isoleucine; L-Threonine; NADP; NADPH; Oxoglutaric acid; Phosphate; Pyruvic acid; Sodium; Water